Organism: Mycena indigotica. Proteins placed by automatic annotation (unreviewed entries).

Sub-pathway: L-glutamate from 2-oxoglutarate and L-glutamine (NAD(+) route)
Step 1 of 1: glutamate synthase (NADH) (EC 1.4.1.14). Genes: MIND_01072700 (A0A8H6S9J3)
  2 L-glutamate + NAD(+) = L-glutamine + 2-oxoglutarate + NADH + H(+) [RHEA:13753]

Pathway: L-glutamate biosynthesis via GLT pathway (amino-acid biosynthesis) in Mycena indigotica.
